Sucrose metabolism in Microthlaspi erraticum

Class: Glycan biosynthesis. Proteins placed by automatic annotation (unreviewed entries).

Other members. Genes: MERR_LOCUS18313 (A0A6D2ILB7), MERR_LOCUS13998 (A0A6D2INV2), MERR_LOCUS14458 (A0A6D2IQ41), MERR_LOCUS20558 (A0A6D2J0I1), MERR_LOCUS29034 (A0A6D2JPQ2), MERR_LOCUS27453 (A0A6D2JSM4), MERR_LOCUS39618 (A0A6D2KKC1), MERR_LOCUS39617 (A0A6D2KWW7), MERR_LOCUS46701 (A0A6D2L4P8)
